Hexose metabolism in Flammeovirga pectinis

Class: Carbohydrate metabolism. Proteins placed by automatic annotation (unreviewed entries).

Member: aldose 1-epimerase (EC 5.1.3.3). Genes: EI427_25390 (A0A3Q9FT74), EI427_25350 (A0A3S9PBV6)
  alpha-D-glucose = beta-D-glucose [RHEA:10264]
